1,6-anhydro-N-acetylmuramate degradation in Cardiobacterium valvarum

Class: Amino-sugar metabolism. Proteins placed by automatic annotation (unreviewed entries).

Member: anhydro-N-acetylmuramic acid kinase (EC 2.7.1.170). Genes: anmK (NCTC13294_00592, A0A381E1E3)
  1,6-anhydro-N-acetyl-beta-muramate + ATP + H2O = N-acetyl-D-muramate 6-phosphate + ADP + H(+) [RHEA:24952]
